Serine hydroxymethyltransferase, mitochondrial (Serine hydroxymethyltransferase, Shmt, UniProt Q9W457)

Organism: Drosophila melanogaster
EC: 2.1.2.1

Function
Interconversion of serine and glycine.

Reactions catalysed
5,10-Methylene-THF + Glycine + Water <=> Tetrahydrofolic acid + L-Serine